Organism: Solanum lycopersicum
Source: MapMan bin assignment (PLAZA 5.0)

Genes assigned to this bin (2):
- LOC101247339 (transmembrane E3 ubiquitin-protein ligase FLY2)
- LOC101267382 (transmembrane E3 ubiquitin-protein ligase FLY1-like)

MapMan bin: Protein homeostasis > ubiquitin-proteasome system > ubiquitin-fold protein conjugation > ubiquitin conjugation (ubiquitylation) > ubiquitin-ligase E3 activities > RING-domain E3 ligase activities > E3 ubiquitin ligase (FLY)
Identifier: 19.2.2.1.4.3.8
Parent bin: Protein homeostasis > ubiquitin-proteasome system > ubiquitin-fold protein conjugation > ubiquitin conjugation (ubiquitylation) > ubiquitin-ligase E3 activities > RING-domain E3 ligase activities
